# Coenzyme metabolism > tetrapyrrol biosynthesis > heme biosynthesis and modification > phytochromobilin synthase

Organism: Dioscorea dumetorum
Source: MapMan bin assignment (PLAZA 5.0)

Genes assigned to this bin (1):
- DDU256G0031

Identifier: 7.12.5.3
Parent bin: Coenzyme metabolism > tetrapyrrol biosynthesis > heme biosynthesis and modification
